Organism: Kiloniella litopenaei. Proteins placed by automatic annotation (unreviewed entries).

Sub-pathway: glycine from L-threonine
Step 1 of 2: L-threonine 3-dehydrogenase (EC 1.1.1.103). Genes: tdh (WH95_08155, A0A0M2R5T0)
  L-threonine + NAD(+) = (2S)-2-amino-3-oxobutanoate + NADH + H(+) [RHEA:13161]
Step 2 of 2: glycine C-acetyltransferase (EC 2.3.1.29). Genes: kbl (WH95_08160, A0A0M2R5A9)
  glycine + acetyl-CoA = (2S)-2-amino-3-oxobutanoate + CoA [RHEA:20736]

Pathway: L-threonine degradation via oxydo-reductase pathway (amino-acid degradation) in Kiloniella litopenaei.
